Glucosinolate biosynthesis in Meleagris gallopavo
Subsystem of Path2Models BMID000000140345, a genome-scale metabolic model of Meleagris gallopavo. It holds 3 reactions and 2 genes.
The model assigns no subsystems; reactions are grouped by the KEGG pathway of their KEGG reaction, so a group may be only a fragment of its pathway. Arrows are two-way because the pipeline did not curate directions.

reaction | equation | compartment | EC | gene rule | PMID
MNXR32586_i: L-Valine:2-oxoglutarate aminotransferase | 3-methyl-2-oxobutanoate + L-glutamate <-> L-valine zwitterion + 2-oxoglutarate | intracellular | 2.6.1.42, 2.6.1.6 | BCAT1 | -
MNXR31743_i: L-Isoleucine:2-oxoglutarate aminotransferase | 2-oxoglutarate + L-isoleucine zwitterion <-> (S)-3-methyl-2-oxovalerate + L-glutamate | intracellular | 2.6.1.42, 2.6.1.67 | BCAT1 or IL4I1 | -
MNXR31792_i: L-Leucine:2-oxoglutarate aminotransferase | 4-methyl-2-oxopentanoate + L-glutamate <-> L-leucine zwitterion + 2-oxoglutarate | intracellular | 2.6.1.42, 2.6.1.6, 2.6.1.67 | BCAT1 | -